# PreQ0 Metabolism (SMP0465695)

Organism: Helicobacter bilis ATCC 43879
Category: Metabolite Pathway / Metabolic
Propagated by homology from SMP0001907

## Summary
PreQ0 or 7-cyano-7-carbaguanine is biosynthesized by degrading GTP. GTP first interacts with water through a GTP cyclohydrolase resulting in the release of a formate, a hydrogen ion and a 7,8-dihydroneopterin 3'-triphosphate. The latter compound then interacts with water through a 6-carboxy-5,6,7,8-tetrahydropterin synthase resulting in a acetaldehyde, triphosphate, 2 hydrogen ion and 6-carboxy-5,6,7,8-tetrahydropterin. The latter compound then reacts spontaneously with a hydrogen ion resulting in the release of a ammonium molecule and a 7-carboxy-7-deazaguanine. This compound then interacts with ATP and ammonium through 7-cyano-7-deazaguanine synthase resulting in the release of water, phosphate, ADP, hydrogen ion and a 7-cyano-7-carbaguanine. The degradation of 7-cyano-7-deazaguanine can lead to produce a preQ1 or a queuine by reacting with 3 hydrogen ions and 2 NADPH through a 7-cyano-7-deazaguanine reductase. PreQ1 then interacts with a guanine 34 in tRNA through a tRNA-guanine transglycosylase resulting in a release of a guanine and a 7-aminomethyl-7-deazaguanosine 34 in tRNA. This nucleic acid then interacts with SAM through a S-adenosylmethionine tRNA ribosyltransferase-isomerase resulting in a release of a hydrogen ion, L-methionine, adenine and an epoxyqueuosine

## Reactions among these elements
1. 6-Carboxy-5,6,7,8-tetrahydropterin + Hydrogen Ion => 7-Deaza-7-carboxyguanine + Ammonium
2. 7-Deaza-7-carboxyguanine + Adenosine triphosphate + Ammonium => Water + Phosphate + Adenosine diphosphate + Hydrogen Ion + 7-Cyano-7-carbaguanine; catalysed by 7-cyano-7-deazaguanine synthase
3. 7-Aminomethyl-7-carbaguanine <=> 7-Aminomethyl-7-deazaguanosine
4. 7-aminomethyl-7-deazaguanosine34 in tRNA + S-Adenosylmethionine => Hydrogen Ion + L-Methionine + Adenine + epoxyqueuosine; catalysed by S-adenosylmethionine:tRNA ribosyltransferase-isomerase

## Proteins
GTP cyclohydrolase 1; 7-cyano-7-deazaguanine synthase; NADPH-dependent 7-cyano-7-deazaguanine reductase; Queuine tRNA-ribosyltransferase; S-adenosylmethionine:tRNA ribosyltransferase-isomerase

## Genes in the diagram
folE, HRAG_01860, HRAG_00893, queF, tgt, queA

## Compounds and other labels in the diagram
6-Carboxy-5,6,7,8-tetrahydropterin; 7,8-dihydroneopterin 3'-triphosphate; 7-Aminomethyl-7-carbaguanine; 7-Aminomethyl-7-deazaguanosine; 7-aminomethyl-7-deazaguanosine34 in tRNA; 7-Cyano-7-carbaguanine; 7-Deaza-7-carboxyguanine; Acetaldehyde; Adenine; Adenosine diphosphate; Adenosine triphosphate; Ammonium; epoxyqueuosine; Formic acid; Guanine; Guanosine triphosphate; Hydrogen Ion; L-Methionine; NADP; NADPH; Phosphate; Protein; Queuine; S-Adenosylmethionine; Triphosphate; tRNA guanine; Water; Zinc (II) ion